Organism: Zostera marina
Source: MapMan bin assignment (PLAZA 5.0)

Genes assigned to this bin (2):
- Zosma02g13100
- Zosma05g01750

MapMan bin: Protein homeostasis > ubiquitin-proteasome system > ubiquitin-fold protein conjugation > ubiquitin conjugation (ubiquitylation) > ubiquitin-ligase E3 activities > U-Box E3 ligase activities > bifunctional co-chaperone and E3 ubiquitin ligase (CHIP)
Identifier: 19.2.2.1.4.2.3
Parent bin: Protein homeostasis > ubiquitin-proteasome system > ubiquitin-fold protein conjugation > ubiquitin conjugation (ubiquitylation) > ubiquitin-ligase E3 activities > U-Box E3 ligase activities
